Organism: Bifidobacterium cebidarum. Proteins placed by automatic annotation (unreviewed entries).

Sub-pathway: chorismate from D-erythrose 4-phosphate and phosphoenolpyruvate
Step 1 of 7: 3-deoxy-7-phosphoheptulonate synthase (EC 2.5.1.54). Genes: F7D08_0339 (A0A6I1GIY1), F7D08_0340 (A0A6I1GMV7)
  D-erythrose 4-phosphate + phosphoenolpyruvate + H2O = 7-phospho-2-dehydro-3-deoxy-D-arabino-heptonate + phosphate [RHEA:14717]
Step 2 of 7: 3-dehydroquinate synthase (EC 4.2.3.4); shikimate kinase (EC 2.7.1.71). Genes: aroB (F7D08_0731, A0A6I1GCM7)
  7-phospho-2-dehydro-3-deoxy-D-arabino-heptonate = 3-dehydroquinate + phosphate [RHEA:21968]
  shikimate + ATP = 3-phosphoshikimate + ADP + H(+) [RHEA:13121]
Step 3 of 7: 3-dehydroquinate dehydratase (EC 4.2.1.10). Genes: aroQ (F7D08_0730, A0A6I1GPG3)
  3-dehydroquinate = 3-dehydroshikimate + H2O [RHEA:21096]
Step 6 of 7: 3-phosphoshikimate 1-carboxyvinyltransferase (EC 2.5.1.19). Genes: aroA (F7D08_0839, A0A6I1GAG8)
  3-phosphoshikimate + phosphoenolpyruvate = 5-O-(1-carboxyvinyl)-3-phosphoshikimate + phosphate [RHEA:21256]
Step 7 of 7: chorismate synthase (EC 4.2.3.5). Genes: aroC (F7D08_0732, A0A6I1G9W5)
  5-O-(1-carboxyvinyl)-3-phosphoshikimate = chorismate + phosphate [RHEA:21020]

Pathway: chorismate biosynthesis (metabolic intermediate biosynthesis) in Bifidobacterium cebidarum.
